Organism: Homo sapiens

Components:
- UBE2D1 (Ubiquitin-conjugating enzyme E2 D1, UniProt P51668)
- THRSP (Thyroid hormone-inducible hepatic protein, UniProt Q92748)
- MID1IP1 (Mid1-interacting protein 1, UniProt Q9NPA3)

hu.MAP: huMAP3_03479.1
Evidence: machine learning method evidence used in automatic assertion (ECO:0008004)

Complex: Predicted complex MID1IP1-THRSP-UBE2D1
Complex Portal accession: CPX-24889